Organism: Durio zibethinus
Source: MapMan bin assignment (PLAZA 5.0)

Zinc metalloprotease (1):
Duzib264G0865

Zinc metalloprotease (2):
Duzib133G1387, Duzib138G0396

Zinc metalloprotease (1):
Duzib084G0753

MapMan bin: Protein homeostasis > proteolysis > metallopeptidase activities > M48 families
Identifier: 19.4.5.5
Parent bin: Protein homeostasis > proteolysis > metallopeptidase activities
Child terms with annotated genes: Protein homeostasis > proteolysis > metallopeptidase activities > M48 families > zinc metalloprotease (PGM48) (1); Protein homeostasis > proteolysis > metallopeptidase activities > M48 families > zinc metalloprotease (STE24) (2); Protein homeostasis > proteolysis > metallopeptidase activities > M48 families > zinc metalloprotease (OMA1) (1)
